Pathway: O-Antigen nucleotide sugar biosynthesis - Streptomyces violascens
KEGG pathway svio00541
Organism: Streptomyces violascens (Prokaryotes > Bacteria > Actinomycetota > Streptomyces)
Genes are placed on KEGG's reference pathway by orthology. The organism may not use every step.
Class: Metabolism > Glycan biosynthesis and metabolism

The O-antigen is a repetitive glycan polymer with a repeat unit of two to six sugar residues, and comprises the outermost and immunogenic domain of the lipopolysaccharide (map00540). Most of the sugar residues are derived from nucleotide sugars and the genes for their biosynthesis seem to be well conserved among Gram-negative bacterial species. They include UDP-sugars synthesized from Glc-1P via UDP-Glc or from GlcNAc-1P via UDP-GlcNAc, GDP-sugars synthesized from Fru-6P via GDP-Man, and dTDP-sugars and CDP-sugars synthesized from Glc-1P via dTDP-Glc and CDP-Glc, respectively. CMP-sugars are also synthesized from UDP-GlcNAc. The O-antigen nucleotide sugar biosynthesis genes often form gene clusters with glycosyltransferase genes and other processing genes such as for translocation and polymerization.

## GDP-D-Rha4N biosynthesis, Fru-6P => GDP-D-Rha4N (module M01006, complete in this genome)
1. D-Fructose 6-phosphate => D-Mannose 6-phosphate. D-Mannose 6-phosphate <=> D-Fructose 6-phosphate (R00772, EC 5.3.1.8). Catalysed by mannose-6-phosphate isomerase: manA (HWN34_10240).
2. D-Mannose 6-phosphate <=> D-Mannose 1-phosphate (R01818, EC 5.4.2.8). Catalysed by mannose-1-phosphate guanylyltransferase / phosphomannomutase: HWN34_27525.
3. D-Mannose 1-phosphate <=> GDP-mannose. GTP + D-Mannose 1-phosphate <=> Diphosphate + GDP-mannose (R00885, EC 2.7.7.13). Catalysed by mannose-1-phosphate guanylyltransferase: HWN34_10320; mannose-1-phosphate guanylyltransferase / phosphomannomutase: HWN34_27525.
4. GDP-mannose => GDP-4-dehydro-6-deoxy-D-mannose. GDP-mannose <=> GDP-4-dehydro-6-deoxy-D-mannose + H2O (R00888, EC 4.2.1.47). Catalysed by GDPmannose 4,6-dehydratase: HWN34_29595.
5. GDP-4-dehydro-6-deoxy-D-mannose => GDP-4-amino-4,6-dideoxy-alpha-D-mannose. GDP-4-amino-4,6-dideoxy-alpha-D-mannose + 2-Oxoglutarate <=> GDP-4-dehydro-6-deoxy-D-mannose + L-Glutamate (R10460, EC 2.6.1.102). Catalysed by perosamine synthetase: HWN34_29660.

## Further reactions
* UDP-glucose => UDP-glucuronate. UDP-glucose + H2O + 2 NAD+ <=> UDP-glucuronate + 2 NADH + 2 H+ (R00286, EC 1.1.1.22). Catalysed by UDPglucose 6-dehydrogenase: HWN34_10445.
* N-Acetyl-D-mannosamine 6-phosphate <=> N-Acetylneuraminate 9-phosphate. N-Acetylneuraminate 9-phosphate + Orthophosphate <=> N-Acetyl-D-mannosamine 6-phosphate + Phosphoenolpyruvate + H2O (R04435, EC 2.5.1.56). Catalysed by N-acetylneuraminate synthase: HWN34_20045.
* D-glycero-beta-D-manno-Heptose 1-phosphate => ADP-D-glycero-beta-D-manno-heptose. ATP + D-glycero-beta-D-manno-Heptose 1-phosphate <=> Diphosphate + ADP-D-glycero-beta-D-manno-heptose (R05644, EC 2.7.7.70). Catalysed by D-glycero-beta-D-manno-heptose 1-phosphate adenylyltransferase: HWN34_28185.
* UDP-N-acetyl-alpha-D-glucosamine => UDP-N-acetyl-2-amino-2-deoxy-D-glucuronate. UDP-N-acetyl-alpha-D-glucosamine + 2 NAD+ + H2O <=> UDP-N-acetyl-2-amino-2-deoxy-D-glucuronate + 2 NADH + 2 H+ (R00421, EC 1.1.1.136). Catalysed by UDP-N-acetyl-D-glucosamine dehydrogenase: HWN34_19290.
* N-Acetyl-D-mannosamine => N-Acetylneuraminate. N-Acetylneuraminate + Orthophosphate <=> N-Acetyl-D-mannosamine + Phosphoenolpyruvate + H2O (R01804, EC 2.5.1.56). Catalysed by N-acetylneuraminate synthase: HWN34_20045.
* D-Glucose 1-phosphate <=> UDP-glucose. UTP + D-Glucose 1-phosphate <=> Diphosphate + UDP-glucose (R00289, EC 2.7.7.9). Catalysed by UTP--glucose-1-phosphate uridylyltransferase: galU (HWN34_11345).
* N-Acetyl-alpha-D-glucosamine 1-phosphate => UDP-N-acetyl-alpha-D-glucosamine. UTP + N-Acetyl-alpha-D-glucosamine 1-phosphate <=> Diphosphate + UDP-N-acetyl-alpha-D-glucosamine (R00416, EC 2.7.7.23). Catalysed by bifunctional UDP-N-acetylglucosamine pyrophosphorylase / glucosamine-1-phosphate N-acetyltransferase: glmU (HWN34_10990).

## Compounds on the reference map, across all species
UDP-glucose; UDP-N-acetyl-alpha-D-glucosamine; UDP-alpha-D-galactose; D-Fructose 6-phosphate; GDP-mannose; D-Glucose 1-phosphate; CMP-N-acetylneuraminate; UDP-glucuronate; UDP-N-acetyl-D-galactosamine; N-Acetylneuraminate; D-Mannose 6-phosphate; GDP-L-fucose; CDP-glucose; UDP-D-galacturonate; D-Mannose 1-phosphate; N-Acetyl-D-mannosamine; dTDP-4-dehydro-beta-L-rhamnose; dTDP-glucose; UDP-N-acetyl-D-mannosamine; CDP-4-dehydro-6-deoxy-D-glucose; GDP-4-dehydro-6-deoxy-D-mannose; CDP-abequose; UDP-L-iduronate; GDP-6-deoxy-D-talose; GDP-6-deoxy-D-mannose; dTDP-6-deoxy-beta-L-talose; dTDP-L-rhamnose; CDP-3,6-dideoxy-D-glucose; CDP-3,6-dideoxy-D-mannose; UDP-alpha-D-galactofuranose; dTDP-4-amino-4,6-dideoxy-D-glucose; CDP-4-dehydro-3,6-dideoxy-D-glucose; dTDP-4-amino-4,6-dideoxy-D-galactose; N-Acetyl-alpha-D-glucosamine 1-phosphate; UDP-N-acetyl-2-amino-2-deoxy-D-glucuronate; UDP-2-acetamido-4-dehydro-2,6-dideoxyglucose; UDP-2-acetamido-4-amino-2,4,6-trideoxy-alpha-D-glucose; dTDP-4-acetamido-4,6-dideoxy-D-glucose; UDP-N-acetyl-D-mannosaminouronate; dTDP-D-fucose; dTDP-4-oxo-6-deoxy-D-glucose; dTDP-3-oxo-6-deoxy-D-glucose; dTDP-3-amino-3,6-dideoxy-D-glucose; UDP-N-acetyl-D-galactosaminuronic acid; CDP-4-dehydro-3,6-dideoxy-D-glucose epimer; CDP-ascarylose; UDP-2,3-diacetamido-2,3-dideoxy-alpha-D-glucuronate; UDP-2,3-diacetamido-2,3-dideoxy-alpha-D-mannuronate; UDP-2-acetamido-2,6-dideoxy-beta-L-arabino-hexos-4-ulose; dTDP-3-amino-3,6-dideoxy-alpha-D-galactopyranose; dTDP-3-dehydro-6-deoxy-alpha-D-galactopyranose; UDP-4-amino-4,6-dideoxy-N-acetyl-beta-L-altrosamine; UDP-2,4-bis(acetamido)-2,4,6-trideoxy-beta-L-altropyranose; 2,4-Bis(acetamido)-2,4,6-trideoxy-beta-L-altropyranose; Pseudaminic acid; CMP-pseudaminic acid; dTDP-3-acetamido-3,6-dideoxy-alpha-D-galactopyranose; UDP-2-acetamido-3-amino-2,3-dideoxy-alpha-D-glucuronate; UDP-2-acetamido-2-deoxy-alpha-D-ribo-hex-3-uluronate; dTDP-4-acetamido-4,6-dideoxy-alpha-D-galactose; GDP-4-dehydro-3,6-dideoxy-alpha-D-mannose; GDP-beta-L-colitose; GDP-4-amino-4,6-dideoxy-alpha-D-mannose; GDP-4-acetamido-4,6-dideoxy-alpha-D-mannose; dTDP-alpha-D-fucofuranose; UDP-2-acetamido-2,6-dideoxy-beta-L-talose; UDP-2-acetamido-2,6-dideoxy-beta-L-lyxo-4-hexulose; UDP-N-acetyl-beta-L-fucosamine; UDP-2-acetamido-2-deoxy-alpha-D-galacturonamide; UDP-2,3-dideoxy-2-acetamido-3-acetamidino-alpha-D-mannuronic acid; UDP-2-acetamido-4-(D-alanylamino)-2,4,6-trideoxy-alpha-D-glucopyranose; UDP-2-acetamido-4-(D-alanylamino)-2,4,6-trideoxy-alpha-D-mannopyranose; 2-Acetamido-4-(D-alanylamino)-2,4,6-trideoxy-D-mannopyranose; 5-N-Acetyl-7-N-(D-alanyl)-legionaminic acid; CMP-5-N-acetyl-7-N-(D-alanyl)-legionaminic acid; UDP-2,4-diacetamido-2,4,6-trideoxy-beta-L-idose; UDP-2,4-diacetamido-2,4,6-trideoxy-beta-L-gulose; 2,4-Diacetamido-2,4,6-trideoxy-beta-L-gulose; 5,7-Diacetamido-3,5,7,9-tetradeoxy-L-glycero-D-galacto-non-2-ulosonic acid; CMP-5,7-diacetamido-3,5,7,9-tetradeoxy-L-glycero-D-galacto-non-2-ulosonic acid; dTDP-3-acetamido-3,6-dideoxy-alpha-D-glucose; UDP-2-acetamido-2,6-dideoxy-beta-L-mannose; UDP-2-acetamido-2,6-dideoxy-beta-L-glucose; UDP-2-acetamido-2,6-dideoxy-alpha-D-galactose; UDP-2-acetamido-2,6-dideoxy-alpha-D-glucose; UDP-2,6-dideoxy-2-acetamidino-beta-L-galactose; UDP-4-amino-4,6-dideoxy-N-acetyl-beta-L-idosamine; GDP-N-formyl-alpha-D-perosamine; UDP-2-acetamido-4-amino-2,4,6-trideoxy-D-galactose; UDP-2-acetamido-2-deoxy-L-altruronic acid

## Modules complete in this genome
* GDP-D-Rha4N biosynthesis, Fru-6P => GDP-D-Rha4N (M01006)

## Related pathways
* Amino sugar and nucleotide sugar metabolism
